Xylan degradation in Penicillium steckii

Class: Glycan degradation. Proteins placed by automatic annotation (unreviewed entries).

Other members. Genes: PENSTE_c033G07853 (A0A1V6SLB7), PENSTE_c018G03430 (A0A1V6SW56), PENSTE_c011G07824 (A0A1V6T6V0), PENSTE_c011G07914 (A0A1V6T7A1)
